EMBL GEMs Chlamydia ibidis 10 1398 6: Valine, leucine, and isoleucine metabolism
Organism: Chlamydia ibidis 10 1398 6
3 reactions and 2 genes.
The model file names no subsystems; reactions are grouped by the subsystem or pathway that their identifiers have in BiGG, VMH, KEGG or MetaCyc, so a group may be only a fragment of its pathway.

1. Valine dehydrogenase (VALDHr), EC 1.4.1.23, 1.4.1.9
   H2O + NAD+ + L-Valine ⇌ 3-Methyl-2-oxobutanoate + H+ + NADH + Ammonium  (cytosol)
   Genes: WP_020370548.1

2. Leucine transaminase (irreversible) (LEUTAi), EC 2.6.1.67
   4-Methyl-2-oxopentanoate + L-Glutamate → 2-Oxoglutarate + L-Leucine  (cytosol)
   Genes: WP_020370718.1

3. L leucine dehydrogenase (LLEUDr), EC 1.4.1.9
   H2O + L-Leucine + NAD+ ⇌ 4-Methyl-2-oxopentanoate + H+ + NADH + Ammonium  (cytosol)
   Genes: WP_020370548.1